S-adenosyl-L-methionine biosynthesis in Elysia chlorotica

Class: Amino-acid biosynthesis. Proteins placed by automatic annotation (unreviewed entries).

Sub-pathway: S-adenosyl-L-methionine from L-methionine
Step 1 of 1: methionine adenosyltransferase (EC 2.5.1.6). Genes: EGW08_023080 (A0A433SJB4), EGW08_006836 (A0A433TV04), EGW08_003828 (A0A433U3N4)
  L-methionine + ATP + H2O = S-adenosyl-L-methionine + phosphate + diphosphate [RHEA:21080]

Not placed at a step:
Other members. Genes: EGW08_002945 (A0A3S1BUT2)
